Bacterial cellulose biosynthesis in Photobacterium profundum SS9

Class: Glycan metabolism. Proteins placed by automatic annotation (unreviewed entries).

Member: cellulose synthase (UDP-forming) (EC 2.4.1.12). Genes: AGR_L_30 (PBPRB0306, Q6LKT1), YHJO (PBPRA1720, Q6LRE9)
  [(1->4)-beta-D-glucosyl](n) + UDP-alpha-D-glucose = [(1->4)-beta-D-glucosyl](n+1) + UDP + H(+) [RHEA:19929]
Other members. Genes: PBPRB0305 (Q6LKT2), PBPRA1723 (Q6LRE6), BCSB (PBPRA1721, Q6LRE8)
